Pyrimidine salvage in Sedimentibacter zth1

Genome GCF_017352195.1 (Tissierellia); 8 of 11 orthologous groups present.

- Cdd, Cytidine deaminase (COG0295; EC 3.5.4.5): JYG23_RS05155 (WP_207237480.1, 129 aa)
  (1) cytidine + H2O + H(+) = uridine + NH4(+). (2) 2'-deoxycytidine + H2O + H(+) = 2'-deoxyuridine + NH4(+)
- SsnA, Cytosine deaminase (COG0402; EC 3.5.4.1): JYG23_RS04815 (WP_207237415.1, 423 aa), JYG23_RS08280 (WP_207235148.1, 439 aa)
  cytosine + H2O + H(+) = uracil + NH4(+)
- Upp, Uracil phosphoribosyltransferase (COG0035; EC 2.4.2.9): JYG23_RS00840 (WP_207236575.1, 210 aa)
  UMP + diphosphate = 5-phospho-alpha-D-ribose 1-diphosphate + uracil
- PyrR, Uracil phosphoribosyltransferase (COG2065; EC 2.4.2.9): JYG23_RS05360 (WP_207237519.1, 176 aa)
  UMP + diphosphate = 5-phospho-alpha-D-ribose 1-diphosphate + uracil
- Udk, Uridine kinase (COG0572; EC 2.7.1.48): JYG23_RS02605 (WP_207236899.1, 549 aa), JYG23_RS02990 (WP_207236978.1, 208 aa), JYG23_RS07875 (WP_207237888.1, 184 aa), JYG23_RS11865 (WP_242631568.1, 180 aa)
  (1) uridine + ATP = UMP + ADP + H(+). (2) cytidine + ATP = CMP + ADP + H(+)
- Tdk, Thymidine kinase (COG1435; EC 2.7.1.21): JYG23_RS04835 (WP_207237419.1, 196 aa)
  thymidine + ATP = dTMP + ADP + H(+)
- Udp, Uridine phosphorylase (COG2820; EC 2.4.2.3): JYG23_RS03135 (WP_207237016.1, 257 aa), JYG23_RS03990 (WP_207237247.1, 260 aa)
  uridine + phosphate = alpha-D-ribose 1-phosphate + uracil
- URH1, Pyrimidine-specific ribonucleoside hydrolase (COG1957; EC 3.2.2.8): JYG23_RS09600 (WP_207235460.1, 314 aa)
  a pyrimidine ribonucleoside + H2O = a pyrimidine nucleobase + D-ribose
Not found in this genome: DeoA (COG0213), NrdB (COG0208), NrdA (COG0209)
